Type IVB secretion/DNA transfer system in Phototrophicus methaneseepsis ZRK33

Genome GCF_015500095.1 (Chloroflexota); 1 of 7 orthologous groups present.

- DotG, Type IVB secretion/DNA transfer system protein DotG/IcmE, contains pentapeptide repeats (COG1357): G4Y79_RS05740 (WP_195171944.1, 658 aa), G4Y79_RS06225 (WP_195172037.1, 229 aa), G4Y79_RS12065 (WP_195173127.1, 191 aa), G4Y79_RS14565 (WP_195169004.1, 523 aa), G4Y79_RS19270 (WP_195169881.1, 243 aa), G4Y79_RS23895 (WP_195170759.1, 413 aa), G4Y79_RS24250 (WP_195170827.1, 148 aa), G4Y79_RS24305 (WP_195170838.1, 441 aa)
Not found in this genome: DotC (COG6034), DotD (COG6035), DotE (COG6036), DotF (COG6037), DotH (COG6038), DotN (COG6039)
